Pathway: Nonribosomal peptide structures - Ectopseudomonas toyotomiensis
KEGG pathway pty01054
Organism: Ectopseudomonas toyotomiensis (Prokaryotes > Bacteria > other Gammaproteobacteria > Ectopseudomonas)
Derived from the reference map by orthology, which does not show that the pathway is active here.
Class: Metabolism > Metabolism of terpenoids and polyketides

Genes:
  JWV26_10040: aspartate/glutamate racemase family protein [K01779; EC 5.1.1.13]
